A KEGG organism pathway
Organism: Aristolochia californica (Eukaryotes > Plants > other Core angiosperms > Birthwort family)
The steps and any description are KEGG's general ones. This genome's genes are matched to them by orthology.
Only part of this genome's gene assignments is listed here.

Genes
137945675: long chain base biosynthesis protein 1b-like [K00654; EC 2.3.1.50]
137949922: long chain base biosynthesis protein 1b-like [K00654; EC 2.3.1.50]
137949824: serine/threonine-protein phosphatase 2A 65 kDa regulatory subunit A beta isoform-like [K03456]
137945316: serine/threonine protein phosphatase 2A 55 kDa regulatory subunit B beta isoform-like isoform X1 [K04354]
137940136: serine/threonine-protein phosphatase PP2A-2 catalytic subunit [K04382; EC 3.1.3.16]
137959924: 3-dehydrosphinganine reductase [K04708; EC 1.1.1.102]
137943489: serine/threonine protein phosphatase 2A 57 kDa regulatory subunit B' beta isoform-like [K11584]
137945496: uncharacterized protein isoform X1 [K17108; EC 3.2.1.45]
137949997: uncharacterized protein [K17108; EC 3.2.1.45]

The pathway described above: Cornified envelope formation - Aristolochia californica
KEGG pathway acak04382
Class: Organismal Systems > Development and regeneration
